Isoprenoid biosynthesis in Ignisphaera aggregans DSM 17230

Genome GCA_000145985.1 (Crenarchaeota); 6 of 18 orthologous groups present.

- GldA, Glycerol dehydrogenase (COG0371; EC 1.1.1.6): Igag_0044 (ADM26897.1, 354 aa), Igag_0314 (ADM27160.1, 398 aa)
  glycerol + NAD(+) = dihydroxyacetone + NADH + H(+)
- PksG, 3-hydroxy-3-methylglutaryl CoA synthase (COG3425; EC 2.3.3.10): Igag_0466 (ADM27304.1, 352 aa)
  acetoacetyl-CoA + acetyl-CoA + H2O = (3S)-3-hydroxy-3-methylglutaryl-CoA + CoA + H(+)
- HMG1, Hydroxymethylglutaryl-CoA reductase (COG1257; EC 1.1.1.34): Igag_1535 (ADM28337.1, 427 aa)
  (R)-mevalonate + 2 NADP(+) + CoA = (3S)-3-hydroxy-3-methylglutaryl-CoA + 2 NADPH + 2 H(+)
- ERG12, Mevalonate kinase (COG1577; EC 2.7.1.36): Igag_1464 (ADM28266.1, 347 aa)
  (R)-mevalonate + ATP = (R)-5-phosphomevalonate + ADP + H(+)
- LldD, Isopentenyl-diphosphate delta-isomerase (COG1304; EC 5.3.3.2): Igag_0201 (ADM27050.1, 380 aa)
  isopentenyl diphosphate = dimethylallyl diphosphate
- IspA, Geranylgeranyl pyrophosphate synthase (COG0142; EC 2.5.1.10): Igag_0202 (ADM27051.1, 346 aa)
  isopentenyl diphosphate + (2E)-geranyl diphosphate = (2E,6E)-farnesyl diphosphate + diphosphate
Not found in this genome: GlpA (COG0578), GpsA (COG0240), DAK1 (COG2376), ERG8 (COG3890), MVD1 (COG3407), Idi (COG1443), Dxr (COG0743), IspD (COG1211), IspE (COG1947), IspF (COG0245), IspG (COG0821), IspH (COG0761)
